A KEGG organism pathway
Organism: Muribaculum intestinale (Prokaryotes > Bacteria > Bacteroidota > Muribaculum)
Derived from the reference map by orthology, which does not show that the pathway is active here.

Genes:
A4V02_00640: endonuclease III [K10773; EC 3.2.2.-, 4.2.99.18]
A4V02_07995: uracil-DNA glycosylase [K03648; EC 3.2.2.27]
A4V02_05690: DNA-3-methyladenine glycosylase [K01246; EC 3.2.2.20]
A4V02_05985: DNA-3-methyladenine glycosylase [K01246; EC 3.2.2.20]
A4V02_06385: DNA-3-methyladenine glycosylase [K01246; EC 3.2.2.20]
A4V02_12950: deoxyribonuclease IV [K01151; EC 3.1.21.2]
A4V02_00900: DNA polymerase I [K02335; EC 2.7.7.7]
A4V02_10175: single-stranded-DNA-specific exonuclease RecJ [K07462; EC 3.1.-.-]
A4V02_09730: DNA ligase (NAD(+)) LigA [K01972; EC 6.5.1.2]

Name of this pathway: Base excision repair - Muribaculum intestinale
KEGG pathway pary03410
Class: Genetic Information Processing > Replication and repair

Base excision repair (BER) is the predominant DNA damage repair pathway for the processing of small base lesions, derived from oxidation and alkylation damages. BER is normally defined as DNA repair initiated by lesion-specific DNA glycosylases and completed by either of the two sub-pathways: short-patch BER where only one nucleotide is replaced and long-patch BER where 2-13 nucleotides are replaced. Each sub-pathway of BER relies on the formation of protein complexes that assemble at the site of the DNA lesion and facilitate repair in a coordinated fashion. This process of complex formation appears to provide an increase in specificity and efficiency to the BER pathway, thereby facilitating the maintenance of genome integrity by preventing the accumulation of highly toxic repair intermediates.
